L-nicotianamine biosynthesis

Organism: Zea mays CML103
Source: MaizeGDB_E2P2_CML103 E2P2 pathway table (computationally predicted pathway/genome database)

Identifier: PWY-5957
Synonyms: NA biosynthesis
Pathway class: Secondary Metabolite Biosynthesis
Evidence in the reference record: experimental
References: PMID 14690510

Summary (from the reference record of this pathway):
L-nicotianamine (NA) is ubiquitous throughout the plant kingdom acting as general chelator and is implicated in the maintenance of Fe homeostasis. Several studies have shown that L-nicotianamine is involved in long distance transport of metal ions and is directly associated with the regulation of metal transfer within cells [PMID 12782722]. L-nicotianamine is present in all plant organs but is never secreted out. Thus, NA has a physiological role in iron-trafficking internally [PMID 10069850]. Studies with transgenic Nicotiana tabacum plants have shown that L-nicotianamine affects flower morphogenesis at very low concentrations, normal flower development requires higher NA concentrations. L-nicotianamine and iron are required for normal flower development [PMID 12782722].

Steps:
1. S-adenosyl-L-methionine => 3 H+ + L-nicotianamine + 3 S-methyl-5'-thioadenosine (EC 2.5.1.43; 2.5.1.43-RXN)
   enzyme: nicotianamine synthase, encoded by Zm00021ab014640, Zm00021ab014650, Zm00021ab053370, Zm00021ab221290, Zm00021ab337000, Zm00021ab402400, Zm00021ab402420, Zm00021ab402500, Zm00021ab402530, Zm00021ab402560

Genes (10): Zm00021ab014640, Zm00021ab014650, Zm00021ab053370, Zm00021ab221290, Zm00021ab337000, Zm00021ab402400, Zm00021ab402420, Zm00021ab402500, Zm00021ab402530, Zm00021ab402560
